Organism: Zostera marina
Source: MapMan bin assignment (PLAZA 5.0)

Genes assigned to this bin (1):
- Zosma03g23800

MapMan bin: Protein biosynthesis > ribosome biogenesis > small ribosomal subunit (SSU) > SSU processome > pre-40S ribosomal subunit nuclear assembly > MPP10 module > assembly factor (Imp4)
Identifier: 17.1.3.2.1.1.2
Parent bin: Protein biosynthesis > ribosome biogenesis > small ribosomal subunit (SSU) > SSU processome > pre-40S ribosomal subunit nuclear assembly > MPP10 module
